Hoxa11
Organism: Mus musculus (translated from human by orthology)
Identifier: P31311
Protein name: Homeobox protein Hox-A11

Regulation collected from pathway and interaction resources:
- Kmt2a (Histone-lysine N-methyltransferase 2A) activates Hoxa11 [SPIKE; PMID 15941828]
- Prkdc (DNA-dependent protein kinase catalytic subunit) acts on Hoxa11 [PhosphoSite; PMID 27239043]
- Transcription factors without a cited paper, each regulates transcription of Hoxa11: Kmt2a [TFe, DoRothEA confidence A]
- Phosphorylation at Ser99 by Prkdc [PhosphoSite]
- Phosphorylation at Thr120 by Prkdc [PhosphoSite]
- Binding partners, no direction known: Meis1 [HINT, HPRD; PMID 15617687, 16087734]